# Cellular respiration > glycolysis > cytosolic glycolysis > glyceraldehyde 3-phosphate dehydrogenase activities > NADP-dependent glyceraldehyde 3-phosphate dehydrogenase

Organism: Eragrostis curvula
Source: MapMan bin assignment (PLAZA 5.0)

Genes assigned to this bin (1):
- EJB05_48882

Identifier: 2.1.1.4.2
Parent bin: Cellular respiration > glycolysis > cytosolic glycolysis > glyceraldehyde 3-phosphate dehydrogenase activities
